Protein biosynthesis > organelle machinery > plastidial ribosome > large ribosomal subunit proteome > component psRPL5
Cardamine hirsuta, MapMan bin assignment (PLAZA 5.0)

Identifier: 17.7.2.1.5
Parent bin: Protein biosynthesis > organelle machinery > plastidial ribosome > large ribosomal subunit proteome

Genes assigned to this bin (1):
- CARHR249010
